# Cytoskeleton organisation > microtubular network > microtubule Tubulin heterodimer formation > Augmin gamma-Tubulin Ring Complex recruiting complex > component AUG4

Organism: Brassica rapa
Source: MapMan bin assignment (PLAZA 5.0)

Genes assigned to this bin (2):
- BraA05t20906Z
- BraA06t23497Z

Identifier: 20.1.2.2.4
Parent bin: Cytoskeleton organisation > microtubular network > microtubule Tubulin heterodimer formation > Augmin gamma-Tubulin Ring Complex recruiting complex
